Organism: Clostridium lentum. Proteins placed by automatic annotation (unreviewed entries).

Other members. Genes: H8R92_01740 (A0A8I0ABM9)

Pathway: siroheme biosynthesis (porphyrin-containing compound metabolism) in Clostridium lentum.
